MapMan bin: Lipid metabolism > glycerolipid biosynthesis > cardiolipin > cardiolipin synthase
Species: Tarenaya hassleriana
Database: MapMan bin assignment (PLAZA 5.0)
Identifier: 5.2.8.1
Parent bin: Lipid metabolism > glycerolipid biosynthesis > cardiolipin

Genes assigned to this bin (1):
- THA.LOC104812962
